7-cyano-7-deazaguanine biosynthesis in Neolewinella agarilytica

Class: Purine metabolism. Proteins placed by automatic annotation (unreviewed entries).

Member: 6-carboxytetrahydropterin synthase (EC 4.1.2.50). Genes: SAMN05444359_12263 (A0A1H9L014)
  7,8-dihydroneopterin 3'-triphosphate + H2O = 6-carboxy-5,6,7,8-tetrahydropterin + triphosphate + acetaldehyde + 2 H(+) [RHEA:27966]
Member: 7-carboxy-7-deazaguanine synthase (EC 4.3.99.3). Genes: queE (SAMN05444359_111132, A0A1H9GWC0)
  6-carboxy-5,6,7,8-tetrahydropterin + H(+) = 7-carboxy-7-carbaguanine + NH4(+) [RHEA:27974]
